Urea degradation in Streptomyces cyaneogriseus subsp. noncyanogenus

Class: Nitrogen metabolism. Proteins placed by automatic annotation (unreviewed entries).

Sub-pathway: CO(2) and NH(3) from urea (urease route)
Step 1 of 1: urease (EC 3.5.1.5). Genes: ureC (TU94_04995, A0A0C5FMD9), ureB (TU94_05000, A0A0C5FTC0), ureAB (TU94_23325, A0A0C5G5R3), ureC (TU94_23330, A0A0C5GHS6), ureA (TU94_05005, A0A0C5GM30)
  urea + 2 H2O + H(+) = hydrogencarbonate + 2 NH4(+) [RHEA:20557]
